Organism: Miscanthus sinensis
Source: MsinensisCyc enzyme list, placed on PMN pathways by enzyme name (computationally predicted pathway/genome database)

Reactions in order:
1. 2 superoxide + 2 H+ => hydrogen peroxide + dioxygen (EC 1.15.1.1; location: periplasm (sensu Gram-negative Bacteria), cytosol)
   enzyme: superoxide dismutase, encoded by Misin02G319000, Misin08G207900, Misin02G348300, Misin02G433800, Misin01G351700, Misin19G014200, Misin19G032100, Misin01G433600, MisinT505900, Misin13G145500, Misin17G113200, Misin07G271900, Misin18G007700, Misin18G034100, Misin16G102400
2. 2 hydrogen peroxide => 2 H2O + dioxygen (EC 1.11.1.6, 1.11.1.21; location: periplasm (sensu Gram-negative Bacteria), cytosol)
   enzyme: catalase, encoded by Misin07G012200, Misin18G276900, Misin08G009100, Misin02G504000, Misin01G495600, Misin19G258100
3. hydrogen peroxide + Fe2+ => hydroxyl radical + OH- + Fe3+ (spontaneous)
   follows step 1
4. 2 glutathione + hydrogen peroxide => glutathione disulfide + 2 H2O (EC 1.11.1.9)
   enzyme: glutathione peroxidase, encoded by Misin11G275700, Misin18G070300, Misin08G232000, Misin12G175800, Misin08G231700, Misin15G067300, Misin07G533300, Misin15G139800, Misin01G358500, Misin02G353600, Misin01G348000, Misin19G065300, Misin04G066400, Misin10G101500, Misin14G134700, Misin09G108300, Misin11G170900
   follows step 1

Genes (38): Misin02G319000, Misin08G207900, Misin02G348300, Misin02G433800, Misin01G351700, Misin19G014200, Misin19G032100, Misin01G433600, MisinT505900, Misin13G145500, Misin17G113200, Misin07G271900, Misin18G007700, Misin18G034100, Misin16G102400, Misin07G012200, Misin18G276900, Misin08G009100, Misin02G504000, Misin01G495600, Misin19G258100, Misin11G275700, Misin18G070300, Misin08G232000, Misin12G175800, Misin08G231700, Misin15G067300, Misin07G533300, Misin15G139800, Misin01G358500, Misin02G353600, Misin01G348000, Misin19G065300, Misin04G066400, Misin10G101500, Misin14G134700, Misin09G108300, Misin11G170900

Pathway name: reactive oxygen species degradation

Identifier: DETOX1-PWY-1
Synonyms: removal of superoxide radicals
Pathway class: Reactive Oxygen Species Degradation
Sub-pathways: superoxide radicals degradation
Evidence in the reference record: computational
